One subsystem of EMBL GEMs Bacillus badius SGD V 25, a genome-scale metabolic model of Bacillus badius SGD V 25: 5 reactions and 6 genes.
The model file names no subsystems; reactions are grouped by the subsystem or pathway that their identifiers have in BiGG, VMH, KEGG or MetaCyc, so a group may be only a fragment of its pathway.

1. Hydroxyacylglutathione hydrolase, EC 3.1.2.6
   H2O + (R)-S-Lactoylglutathione => Reduced glutathione + H+ + D-Lactate  (cytosol)
   Genes: B1A98_RS06955 or B1A98_RS04895

2. Methylglyoxal synthase, EC 4.2.3.3
   Dihydroxyacetone phosphate => Methylglyoxal + Phosphate  (cytosol)
   Genes: B1A98_RS16195 or B1A98_RS04045 (can also be spontaneous)

3. Aldose reductase (methylglyoxal), EC 1.1.1.-
   H+ + Methylglyoxal + NADPH => Acetol + NADP+  (cytosol)
   Genes: B1A98_RS09965

4. D-Lactaldehyde:NAD+ 1-oxidoreductase, EC 1.1.1.79
   H+ + Methylglyoxal + NADH => D-Lactaldehyde + NAD+  (cytosol)
   Genes: B1A98_RS15400

5. Lacaldehyde reductase (R-propane-1,2-diol forming), EC 1.1.1.77
   H+ + D-Lactaldehyde + NADH <=> (R)-Propane-1,2-diol + NAD+  (cytosol)

Subsystem: Methylglyoxal Metabolism